# Pentose phosphate pathway - Ceratosolen solmsi marchali (fig wasp)
KEGG pathway csol00030
Organism: Ceratosolen solmsi marchali (fig wasp) (Eukaryotes > Animals > Insects > Hymenoptera)
Derived from the reference map by orthology, which does not show that the pathway is active here.
Class: Metabolism > Carbohydrate metabolism

Pentose phosphate pathway (Pentose phosphate cycle) (module M00004, complete in this genome)
1. beta-D-Glucose 6-phosphate => D-Glucono-1,5-lactone 6-phosphate. beta-D-Glucose 6-phosphate + NADP+ <=> D-Glucono-1,5-lactone 6-phosphate + NADPH + H+ (R02736, EC 1.1.1.363, 1.1.1.49). Catalysed by glucose-6-phosphate 1-dehydrogenase: 105359169, Zw (105362479). Alternatively: beta-D-Glucose 6-phosphate + NAD+ <=> D-Glucono-1,5-lactone 6-phosphate + NADH + H+ (R10907, EC 1.1.1.363). Catalysed by glucose-6-phosphate 1-dehydrogenase: 105359169, Zw.
2. D-Glucono-1,5-lactone 6-phosphate => 6-Phospho-D-gluconate. D-Glucono-1,5-lactone 6-phosphate + H2O <=> 6-Phospho-D-gluconate (R02035, EC 3.1.1.31). Catalysed by 6-phosphogluconolactonase: Pgls (105360186).
3. 6-Phospho-D-gluconate => D-Ribulose 5-phosphate. 6-Phospho-D-gluconate + NADP+ <=> D-Ribulose 5-phosphate + CO2 + NADPH + H+ (R01528, EC 1.1.1.44). Catalysed by 6-phosphogluconate dehydrogenase: Pgd (105360238). Alternatively: 6-Phospho-D-gluconate + NAD+ <=> D-Ribulose 5-phosphate + CO2 + NADH + H+ (R10221, EC 1.1.1.343). Catalysed by 6-phosphogluconate dehydrogenase: Pgd.
4. D-Ribulose 5-phosphate <=> D-Xylulose 5-phosphate (R01529, EC 5.1.3.1). Catalysed by ribulose-phosphate 3-epimerase: Rpe (105361338).
5. From the product of step 3: D-Ribulose 5-phosphate <=> D-Ribose 5-phosphate. D-Ribose 5-phosphate <=> D-Ribulose 5-phosphate (R01056, EC 5.3.1.6). Catalysed by ribose 5-phosphate isomerase A: Rpi (105360466).
6. D-Ribose 5-phosphate + D-Xylulose 5-phosphate <=> Sedoheptulose 7-phosphate + D-Glyceraldehyde 3-phosphate. Sedoheptulose 7-phosphate + D-Glyceraldehyde 3-phosphate <=> D-Ribose 5-phosphate + D-Xylulose 5-phosphate (R01641, EC 2.2.1.1). Catalysed by transketolase: 105365707.
7. Sedoheptulose 7-phosphate + D-Glyceraldehyde 3-phosphate <=> D-Erythrose 4-phosphate + D-Fructose 6-phosphate (R08575, EC 2.2.1.2). Catalysed by transaldolase: Taldo (105363731).
8. D-Erythrose 4-phosphate + D-Xylulose 5-phosphate <=> D-Fructose 6-phosphate + D-Glyceraldehyde 3-phosphate. D-Fructose 6-phosphate + D-Glyceraldehyde 3-phosphate <=> D-Erythrose 4-phosphate + D-Xylulose 5-phosphate (R01067, EC 2.2.1.1). Catalysed by transketolase: 105365707.
9. D-Fructose 6-phosphate <=> alpha-D-Glucose 6-phosphate. alpha-D-Glucose 6-phosphate <=> D-Fructose 6-phosphate (R13199, EC 5.3.1.9). Catalysed by glucose-6-phosphate isomerase: Pgi (105367258).
10. alpha-D-Glucose 6-phosphate <=> beta-D-Glucose 6-phosphate (R02739, EC 5.3.1.9). Catalysed by glucose-6-phosphate isomerase: Pgi.

Further reactions
* D-Fructose 6-phosphate => D-Fructose 1,6-bisphosphate. ATP + D-Fructose 6-phosphate <=> ADP + D-Fructose 1,6-bisphosphate (R00756, EC 2.7.1.11). Catalysed by 6-phosphofructokinase 1: Pfk (105363131).
* D-Fructose 1,6-bisphosphate <=> D-Glyceraldehyde 3-phosphate. D-Fructose 1,6-bisphosphate <=> Glycerone phosphate + D-Glyceraldehyde 3-phosphate (R01068, EC 4.1.2.13). Catalysed by fructose-bisphosphate aldolase, class I: Ald1 (105362574).
* D-Ribose 5-phosphate <=> 5-Phospho-alpha-D-ribose 1-diphosphate. ATP + D-Ribose 5-phosphate <=> AMP + 5-Phospho-alpha-D-ribose 1-diphosphate (R01049, EC 2.7.6.1). Catalysed by ribose-phosphate pyrophosphokinase: Prps (105366843).
* D-Fructose 1,6-bisphosphate => D-Fructose 6-phosphate. D-Fructose 1,6-bisphosphate + H2O <=> D-Fructose 6-phosphate + Orthophosphate (R00762, EC 3.1.3.11). Catalysed by fructose-1,6-bisphosphatase I: fbp (105368192).
* alpha-D-Glucose 6-phosphate <=> beta-D-Fructose 6-phosphate (R02740, EC 5.3.1.9). Catalysed by glucose-6-phosphate isomerase: Pgi.
* D-Glycerate => 2-Phospho-D-glycerate. D-Glycerate + ATP <=> 2-Phospho-D-glycerate + ADP (R08572, EC 2.7.1.165). Catalysed by glycerate 2-kinase: 105361253.
* D-Glucose => D-Glucono-1,5-lactone. D-Glucose + Quinone <=> D-Glucono-1,5-lactone + Hydroquinone (R00305, EC 1.1.5.9). Catalysed by glucose 1-dehydrogenase (FAD, quinone): 105361144, 105365366, 105362648.
* D-Glucono-1,5-lactone => D-Gluconic acid. D-Glucono-1,5-lactone + H2O <=> D-Gluconic acid (R01519, EC 3.1.1.17). Catalysed by gluconolactonase: 105363405.
* D-Ribose <=> D-Ribose 5-phosphate. ATP + D-Ribose <=> ADP + D-Ribose 5-phosphate (R01051, EC 2.7.1.15). Catalysed by ribokinase: 105367290.
* alpha-D-Ribose 1-phosphate <=> D-Ribose 5-phosphate (R01057, EC 5.4.2.2, 5.4.2.7). Catalysed by phosphoglucomutase: Pgm1 (105362302); phosphoglucomutase / phosphopentomutase: Pgm2a (105366033).
* Sedoheptulose => Sedoheptulose 7-phosphate. ATP + Sedoheptulose <=> ADP + Sedoheptulose 7-phosphate (R01844, EC 2.7.1.14). Catalysed by sedoheptulokinase: 105368908.
* 2-Deoxy-D-ribose 1-phosphate <=> 2-Deoxy-D-ribose 5-phosphate (R02749, EC 5.4.2.7). Catalysed by phosphoglucomutase / phosphopentomutase: Pgm2a.
* 2-Deoxy-D-ribose 5-phosphate <=> D-Glyceraldehyde 3-phosphate. 2-Deoxy-D-ribose 5-phosphate <=> D-Glyceraldehyde 3-phosphate + Acetaldehyde (R01066, EC 4.1.2.4). Catalysed by deoxyribose-phosphate aldolase: Dera (105366302).
* Deoxyribose <=> 2-Deoxy-D-ribose 5-phosphate. 2-Deoxy-D-ribose 5-phosphate + ADP <=> Deoxyribose + ATP (R02750, EC 2.7.1.15). Catalysed by ribokinase: 105367290.

Modules complete in this genome
* Pentose phosphate pathway (Pentose phosphate cycle) (M00004)
* PRPP biosynthesis, ribose-5P => PRPP (M00005)
* Pentose phosphate pathway, oxidative phase, glucose-6P => ribulose-5P (M00006)
* Pentose phosphate pathway, non-oxidative phase, fructose-6P => ribose-5P (M00007)
